Clusters of the STRING functional association network
Organism: Brachypodium distachyon

Deadenylation-independent decapping of nuclear-transcribed mRNA, and D-aminoacyl-tRNA deacylase activity: LOC100846038, A0A2K2CTQ9, I1I124_BRADI, I1IDP1_BRADI, I1IED1_BRADI
Mixed, incl. Protein response to low sulfur, and Per1-like: LOC100821304, A0A0Q3JS32, A0A0Q3KIA2, A0A2K2D3Y2, LOC100845621, I1HH69_BRADI, I1HIR5_BRADI, I1I5D1_BRADI, I1IBC7_BRADI, I1IVF8_BRADI
Mixed, incl. Protein response to low sulfur, and Per1-like: A0A0Q3JS32, A0A0Q3KIA2, A0A2K2D3Y2, I1HH69_BRADI, I1I5D1_BRADI
Mixed, incl. Uncharacterised protein family Ycf20, and Protein CbbY-like: LOC100834716, A0A0Q3MW98, A0A0Q3P9P9, A0A2K2CQJ2, I1GMR7_BRADI, I1GRU4_BRADI, I1GZE2_BRADI, I1HM91_BRADI, I1HM93_BRADI, I1HVR3_BRADI, I1IZ36_BRADI, I1IZJ9_BRADI
Mixed, incl. CorA, cytoplasmic domain, and Telomere maintenance in response to DNA damage: LOC100834716, A0A0Q3MW98, I1GRU4_BRADI, I1GZE2_BRADI, I1HVR3_BRADI, I1IZJ9_BRADI
Mixed, incl. Laminin-type EGF domain, and Alpha 1,4-glycosyltransferase domain: LOC100845725, LOC100824550, A0A2K2DG38, I1GTB7_BRADI, I1H953_BRADI
Mixed, incl. Protein egg apparatus-1, and Pentatricopeptide repeat-containing protein EMB1417-like: LOC104583252, A0A2K2D8L0, I1GNE9_BRADI, I1GTN9_BRADI, I1GWU8_BRADI, I1HM80_BRADI, I1ILN3_BRADI, I1IWD0_BRADI, I1IXZ1_BRADI, I1IZI0_BRADI
Protein egg apparatus-1, and VWA / Hh  protein intein-like: LOC104583252, A0A2K2D8L0, I1GNE9_BRADI, I1GWU8_BRADI, I1IZI0_BRADI
Mixed, incl. Pentatricopeptide repeat-containing protein EMB1417-like, and Phosphoglycerate mutase family: I1GTN9_BRADI, I1HM80_BRADI, I1ILN3_BRADI, I1IWD0_BRADI, I1IXZ1_BRADI
Mixed, incl. Allergen V5/Tpx-1-related, conserved site, and Glycoside hydrolase, family 19: LOC100828968, A0A0Q3J132, I1GPJ4_BRADI, I1GPS8_BRADI, I1GUN9_BRADI, I1H3S0_BRADI, I1H3S5_BRADI, I1H3S6_BRADI, I1HDV9_BRADI, I1HEP5_BRADI, I1HHY4_BRADI, I1HM47_BRADI, I1IAT2_BRADI, I1IH18_BRADI, I1IHR6_BRADI, I1IQR8_BRADI
Mixed, incl. Thaumatin, conserved site, and Glycoside hydrolase, family 19: LOC100828968, A0A0Q3J132, I1GPS8_BRADI, I1GUN9_BRADI, I1HEP5_BRADI, I1HHY4_BRADI, I1IAT2_BRADI, I1IH18_BRADI, I1IHR6_BRADI, I1IQR8_BRADI
Thaumatin, conserved site, and GRAS domain family: LOC100828968, I1GPS8_BRADI, I1GUN9_BRADI, I1HHY4_BRADI, I1IQR8_BRADI
Mostly uncharacterized, incl. PORR family, and Cystatin-like domain: A0A0Q3I6U9, LOC100835827, LOC100829421, LOC104581615, LOC100835668, A0A0Q3KNC4, LOC100823489, LOC100836754, LOC100845677, A0A0Q3P2F6, A0A0Q3Q4J7, LOC100845174, A0A0Q3SGA2, A0A2K2D375, A0A2K2DRZ1, I1GL84_BRADI, I1GQ08_BRADI, I1GR59_BRADI, I1GS57_BRADI, I1H1C6_BRADI, I1H3W1_BRADI, I1H8A6_BRADI, I1H8A7_BRADI, I1HA73_BRADI, I1HC32_BRADI, I1HE54_BRADI, I1HEQ9_BRADI, I1HFY0_BRADI, I1HJJ4_BRADI, I1HLG0_BRADI, I1HPT1_BRADI, I1HUL6_BRADI, I1HVD7_BRADI, I1I067_BRADI, I1I112_BRADI, I1I884_BRADI, I1I8N6_BRADI, I1IBE0_BRADI, I1IBP4_BRADI, I1ICY1_BRADI, I1IHA4_BRADI, I1II39_BRADI, I1IPH6_BRADI, I1IQX1_BRADI, I1IVC8_BRADI, I1IYK2_BRADI, I1IZ56_BRADI
Mixed, incl. Cystatin-like domain, and Group II intron splicing: A0A0Q3I6U9, LOC100835827, LOC100829421, LOC104581615, A0A0Q3KNC4, LOC100823489, LOC100845677, A0A0Q3P2F6, A0A0Q3Q4J7, A0A0Q3SGA2, A0A2K2D375, A0A2K2DRZ1, I1GL84_BRADI, I1GR59_BRADI, I1H1C6_BRADI, I1H3W1_BRADI, I1H8A6_BRADI, I1H8A7_BRADI, I1HA73_BRADI, I1HC32_BRADI, I1HE54_BRADI, I1HEQ9_BRADI, I1HFY0_BRADI, I1HJJ4_BRADI, I1HLG0_BRADI, I1HUL6_BRADI, I1HVD7_BRADI, I1I067_BRADI, I1I112_BRADI, I1I884_BRADI, I1I8N6_BRADI, I1IBP4_BRADI, I1ICY1_BRADI, I1IHA4_BRADI, I1IPH6_BRADI, I1IVC8_BRADI, I1IYK2_BRADI, I1IZ56_BRADI
Mixed, incl. YhbY-like superfamily, and PORR family: A0A0Q3I6U9, LOC100835827, LOC100829421, A0A0Q3KNC4, LOC100823489, A0A0Q3P2F6, A0A0Q3Q4J7, A0A2K2D375, A0A2K2DRZ1, I1GR59_BRADI, I1H3W1_BRADI, I1H8A7_BRADI, I1HA73_BRADI, I1HE54_BRADI, I1HEQ9_BRADI, I1HFY0_BRADI, I1HJJ4_BRADI, I1HLG0_BRADI, I1HVD7_BRADI, I1I067_BRADI, I1I112_BRADI, I1I884_BRADI, I1I8N6_BRADI, I1IBP4_BRADI, I1ICY1_BRADI, I1IPH6_BRADI, I1IVC8_BRADI, I1IYK2_BRADI, I1IZ56_BRADI
Mixed, incl. Cystatin-like domain, and PORR family: A0A0Q3I6U9, LOC100835827, LOC100829421, A0A0Q3KNC4, LOC100823489, A0A0Q3P2F6, A0A0Q3Q4J7, A0A2K2D375, A0A2K2DRZ1, I1GR59_BRADI, I1H3W1_BRADI, I1H8A7_BRADI, I1HA73_BRADI, I1HE54_BRADI, I1HFY0_BRADI, I1HJJ4_BRADI, I1HLG0_BRADI, I1I884_BRADI, I1I8N6_BRADI, I1IBP4_BRADI, I1ICY1_BRADI, I1IVC8_BRADI, I1IYK2_BRADI, I1IZ56_BRADI
Mixed, incl. Cystatin-like domain, and PORR family: A0A0Q3I6U9, LOC100835827, A0A0Q3KNC4, LOC100823489, A0A0Q3P2F6, A0A0Q3Q4J7, A0A2K2D375, A0A2K2DRZ1, I1H8A7_BRADI, I1HA73_BRADI, I1HJJ4_BRADI, I1HLG0_BRADI, I1I884_BRADI, I1I8N6_BRADI, I1IBP4_BRADI, I1ICY1_BRADI, I1IVC8_BRADI, I1IYK2_BRADI
Mixed, incl. Protein of unknown function DUF1666, and Cystatin-like domain: A0A0Q3I6U9, LOC100835827, A0A0Q3KNC4, LOC100823489, A0A0Q3Q4J7, A0A2K2DRZ1, I1HA73_BRADI, I1I884_BRADI, I1I8N6_BRADI, I1IBP4_BRADI, I1IVC8_BRADI
Mixed, incl. Transcription factor IBH1-like, and Zinc finger protein JAGGED/STAMENLESS 1-like: LOC100835827, A0A0Q3KNC4, LOC100823489, A0A0Q3Q4J7, I1HA73_BRADI, I1IBP4_BRADI
mRNA decay by 5 to 3 exoribonuclease: A0A0Q3JS06, A0A0Q3LA47, I1GYW5_BRADI, I1GZ50_BRADI, I1IC04_BRADI
Mixed, incl. Intron splicing facilitator CRS1/CFM2/CFM3, and Proteinase inhibitor I25, cystatin, conserved site: A0A0Q3P2F6, A0A2K2D375, I1H8A7_BRADI, I1HJJ4_BRADI, I1ICY1_BRADI, I1IYK2_BRADI
Mixed, incl. CRS2-associated factor, plant, and CRM domain-containing protein At3g25440-like: I1HEQ9_BRADI, I1HVD7_BRADI, I1I067_BRADI, I1I112_BRADI, I1IPH6_BRADI
Mixed, incl. Glycine-rich domain-containing protein-like, and Constitutive expression of pathogenesis-related genes 5: LOC104581615, LOC100845677, I1H8A6_BRADI, I1HC32_BRADI, I1HUL6_BRADI, I1IHA4_BRADI
Mixed, incl. Pyridoxamine-phosphate oxidase activity, and Protein of unknown function (DUF1645): LOC100836754, LOC100845174, I1GQ08_BRADI, I1GS57_BRADI, I1HPT1_BRADI, I1IBE0_BRADI, I1IQX1_BRADI
Mixed, incl. MCAfunc domain, and Xylan biosynthetic process: LOC100838619, LOC100821621, LOC100822531, LOC100846519, A0A2K2CLR8, A0A2K2D5M3, I1GMF5_BRADI, I1GYH8_BRADI, I1H5M6_BRADI, I1H897_BRADI, I1H906_BRADI, I1H9K0_BRADI, I1HKH1_BRADI, I1HTM6_BRADI, I1I3W5_BRADI, I1I6M5_BRADI, I1I7L0_BRADI, I1I7M7_BRADI, I1IGK8_BRADI, I1IHN3_BRADI, I1IJG0_BRADI, I1IKS2_BRADI, I1IL62_BRADI, I1IPE7_BRADI, I1IQW9_BRADI, I1IT88_BRADI, I1IU02_BRADI, I1IV39_BRADI, I1J1V2_BRADI
Mixed, incl. MCAfunc domain, and PLASTID TRANSCRIPTIONALLY ACTIVE protein 6: LOC100838619, LOC100821621, A0A2K2CLR8, A0A2K2D5M3, I1GMF5_BRADI, I1H5M6_BRADI, I1H906_BRADI, I1H9K0_BRADI, I1HKH1_BRADI, I1HTM6_BRADI, I1I6M5_BRADI, I1I7L0_BRADI, I1I7M7_BRADI, I1IHN3_BRADI, I1IJG0_BRADI, I1IU02_BRADI, I1IV39_BRADI
Mixed, incl. MCAfunc domain, and PLASTID TRANSCRIPTIONALLY ACTIVE protein 6: LOC100838619, A0A2K2CLR8, A0A2K2D5M3, I1H5M6_BRADI, I1HKH1_BRADI, I1HTM6_BRADI, I1I7L0_BRADI, I1I7M7_BRADI, I1IJG0_BRADI, I1IU02_BRADI, I1IV39_BRADI
Mixed, incl. PLASTID TRANSCRIPTIONALLY ACTIVE protein 6, and Dormancy/auxin associated protein: A0A2K2CLR8, I1H5M6_BRADI, I1HTM6_BRADI, I1I7L0_BRADI, I1I7M7_BRADI, I1IV39_BRADI
Mixed, incl. MCAfunc domain, and Xylan biosynthetic process: LOC100838619, A0A2K2D5M3, I1HKH1_BRADI, I1IJG0_BRADI, I1IU02_BRADI
Mixed, incl. Jasmonic acid biosynthetic process, and Starch grain: I1GYH8_BRADI, I1H897_BRADI, I1I3W5_BRADI, I1IKS2_BRADI, I1IPE7_BRADI
Mostly uncharacterized, incl. Male germ cell nucleus, and AT-rich interactive domain-containing protein 4: A0A0Q3E234, LOC100832474, LOC100844696, LOC100830526, A0A0Q3JBI4, A0A0Q3NTT0, A0A0Q3RQT5, A0A2K2DHU6, LOC100828532, I1GPT5_BRADI, I1GQ64_BRADI, I1GS33_BRADI, I1GXA0_BRADI, I1H4P7_BRADI, I1HWS5_BRADI, I1IDJ3_BRADI, I1IER8_BRADI, I1IFN9_BRADI, I1IGS1_BRADI, I1IH42_BRADI, I1IQC7_BRADI, I1IRA7_BRADI, I1IY29_BRADI, I1J0B7_BRADI
Mixed, incl. Male germ cell nucleus, and LAZY family: A0A0Q3JBI4, I1GQ64_BRADI, I1GS33_BRADI, I1GXA0_BRADI, I1H4P7_BRADI, I1IER8_BRADI, I1IGS1_BRADI, I1IQC7_BRADI, I1IRA7_BRADI, I1IY29_BRADI, I1J0B7_BRADI
Mixed, incl. Male germ cell nucleus, and Constitutive expression of pathogenesis-related genes 5: A0A0Q3JBI4, I1GQ64_BRADI, I1IER8_BRADI, I1IQC7_BRADI, I1IRA7_BRADI, I1IY29_BRADI
Mixed, incl. Transcription factor IBH1-like, and Cystatin-like domain: A0A0Q3E234, LOC100832474, A0A2K2DHU6, LOC100828532, I1GPT5_BRADI
YhbY-like superfamily, and Inositol polyphosphate 5-phosphatase, plant: I1GMC9_BRADI, I1GYU6_BRADI, I1HEL1_BRADI, I1I153_BRADI, I1I440_BRADI, I1IZ35_BRADI
Strictosidine synthase activity, and F-box protein, plant: A0A0Q3EWY5, LOC100841267, A0A0Q3FPR5, A0A0Q3H3A7, A0A0Q3HDH1, A0A0Q3HFC1, A0A0Q3HIJ4, LOC100829619, A0A0Q3IK03, A0A0Q3JDI2, A0A0Q3JTZ5, A0A0Q3K9P2, A0A0Q3K9U8, A0A0Q3KMA4, LOC100844024, A0A0Q3NTF5, A0A0Q3RH47, A0A0Q3RZP3, A0A2K2CH22, A0A2K2CMS4, A0A2K2CNZ9, A0A2K2D5F6, A0A2K2DRK8, I1H5C6_BRADI, I1H6B9_BRADI, I1H771_BRADI, I1HTY0_BRADI, I1I5T1_BRADI, I1IEI7_BRADI, I1IKC2_BRADI, I1IPS8_BRADI, I1ITM3_BRADI, I1J1L5_BRADI
Mixed, incl. Fip1 motif, and Stomatal movement: LOC100838615, LOC100833501, A0A2K2DTD8, I1HQC4_BRADI, I1J1E1_BRADI
Mixed, incl. Heat shock protein 21-like, and BAG family molecular chaperone regulator 5/6/7/8: A0A0Q3FFA7, LOC104582870, LOC100846558, A0A2K2CLY1, I1H046_BRADI, I1I2V9_BRADI, I1I7B5_BRADI, I1IDA1_BRADI, I1IZ84_BRADI, I1J1C8_BRADI
Mixed, incl. Heat shock protein 21-like, and MCAfunc domain: LOC104582870, LOC100846558, A0A2K2CLY1, I1H046_BRADI, I1I2V9_BRADI
Mixed, incl. Transcription factor FAMA/SPEECHLESS/MUTE, and Protein of unknown function DUF936, plant: LOC100837115, LOC100825978, A0A0Q3FL41, I1GSD6_BRADI, I1GY68_BRADI, I1H8Z6_BRADI, I1H921_BRADI, I1HZB6_BRADI, I1HZX6_BRADI, I1I443_BRADI, I1ICZ1_BRADI, I1IEK8_BRADI, I1II12_BRADI
